Exchange and demand reactions in Granulosicoccus antarcticus IMCC3135
Subsystem of EMBL GEMs Granulosicoccus antarcticus IMCC3135, a genome-scale metabolic model of Granulosicoccus antarcticus IMCC3135. It holds 230 reactions.

Boundary reactions, extracellular space, both ways: D-Glucose; H2O; 2',3'-Cyclic AMP; 2',3'-Cyclic CMP; 2',3'-Cyclic GMP; 2',3'-Cyclic UMP; H+; 2-Phosphoglycolate; 3,4-Dihydroxyphenylacetaldehyde; L-Leucine; 3'-AMP; 3'-cmp; 3'-GMP; 3 Hydroxyphenylacetic acid; 3-Hydroxypropanoate; 3-Methylbutanoic acid; L-alanine-D-glutamate-meso-2,6-diaminoheptanedioate; 3'-UMP; 4-Hydroxybenzaldehyde; 4-Hydroxybenzoate; 4-Hydroxyphenylacetaldehyde; L-Alanine; Chloride; L-alanine-D-glutamate-meso-2,6-diaminoheptanedioate-D-alanine; Dextrin; L-Arabinose; 4-Aminobutanoate; Acetoacetate; Acetaldehyde; Acetate; Choline; Phosphate; O-Acetyl-L-serine; Adenosine; Ammonium; Acetamide; Agmatine; L-Malate; D-Alanyl-D-alanine; L-Asparagine; L-Cysteine; D-Alanine; L-Glutamine; Glycine; L-Serine; L-Threonine; L-Arginine; Cys-Gly; Maltose; N-Acetyl-D-glucosamine(anhydrous)N-Acetylmuramic acid; D Arabinose; Fe3+; L-Lysine; Ornithine; L-Aspartate; Arsenite; Arsenate; Potassium; L-Proline; Beta-Alanine; Cellobiose; Methanol; Butanol; Butanesulfonate; Butyrate (n-C4:0); Benzyl alcohol; Calcium; 1,5-Diaminopentane; Choline sulfate; N,N'-diacetylchitobiose; Citrate; Magnesium; Mn2+; Co2+; Zinc; Succinate; Cold adapted KDO(2)-lipid (A); CO2; Cu2+; Cu+; O2; L-Glutamate; Cytidine; Diacetyl; Decanoate (n-C10:0); Dodecanoate (n-C12:0); Dimethyl sulfide; Dimethyl sulfoxide; Dopamine; Deoxyribose; 1-deoxy-D-xylulose; Phosphoethanolamine KDO(2)-lipid (A); Hexadecanoate (n-C16:0); Hexadecenoate (n-C16:1); Octadecanoate (n-C18:0); Octadecenoate (n-C18:1); Tetradecanoate (n-C14:0); Ethanesulfonate; Ethanol; H2; Formaldehyde; Fe2+; Enterochelin; Ferrioxamine-E-fe; Ferrioxamine-E; Formamide; D-Fructose; L-Fucose; Fumarate; Sn-Glycero-3-phosphocholine; Sn-Glycero-3-phosphoethanolamine; Glycerophosphoglycerol; Sn-Glycero-3-phospho-1-inositol; Glycerophosphoserine; D-Galactose; L-Galactonate; D-Galactonate; D Galactarate; D-Galactarate; Galactitol; Reduced glutathione; D-Gluconate; D-Glucuronate; Beta-1,3/1,4-glucan (Barley, n=6, Glc beta1->3,4 Glc); Beta-1,3/1,4-glucan (Barley, n=4, Glc beta1->3,4 Glc); Glycerol 3-phosphate; Glycine betaine; Glycerol 2-phosphate; Glycolate; Glycerol; Guanosine; Oxidized glutathione; Hydrogen peroxide; Guanine; Hydrogen sulfide; 3-hydroxycinnamic acid; Hexanesulfonate; L-Histidine; L-Homoserine; 4-Hydroxyphenylacetate; 3-(3-hydroxy-phenyl)propionate; Hypoxanthine; Hexanoate (n-C6:0); Taurine; Isobutyrate; L-Isoleucine; Indole; Myo-Inositol; Isethionic acid; KDO(2)-lipid IV(A).
Boundary reactions, extracellular space, both ways: Lactose; Lipoate; L-Lactate; Laminaribiose; Laminarin (n=30 repeat units, beta -1,3 glc); D-Malate; Maltoheptaose; D-Mannose; Mannotetraose; Melibiose; L-Methionine; Molybdate; Undecaprenyl diphosphate; Methanesulfonate; Nitrous oxide; Nicotinate; NMN; Nitrite; N Ribosylnicotinamide C11H15N2O5; Nitrate; Nitric oxide; Undecaprenyl diphosphate galactose-rhamnose-mannose-abequose-acetyl; Octanoate (n-C8:0); Phenylacetaldehyde; Phenylacetic acid; Phenethylamine; (R)-Pantothenate; Propionate (n-C3:0); Phenylpropanoate; L-Prolinylglycine; Putrescine; Pyruvate; Quinate; Sulfate; L-Tyrosine; L-Valine; Raffinose; Ribitol; Spermidine; Urea; D-Ribose; L-Rhamnose; Salmochelin-S4-Fe-III; Salmochelin-S4; D-Sorbitol; Shikimate; Sulfite; Sulfur; Sucrose; Sulfoacetate; D-tartrate; L-tartrate; Tetrathionate; Thiamin; Thymidine; Trimethylamine; Trimethylamine N-oxide; Toluene; Trehalose; Thiosulfate; Tetradecenoate (n-C14:1); Tyramine; Undecaprenyl phosphate; Vanillin; Xanthine; Xanthosine; Xylan (12 backbone units, 3 glcur side chain); Xylan (4 backbone units, 1 glcur side chain); Xylan (8 backbone units, 2 glcur side chain); Xylotriose; D-Xylose; Xylobiose.
Boundary reactions, cytosol, leaves the system: 2-Octaprenyl-6-hydroxyphenol; P-Cresol; 5'-deoxyribose; Aminoacetaldehyde; Bis-molybdopterin guanine dinucleotide; Heme O; Lipoate (protein bound); Siroheme.